Tmem45b
Organism: Rattus norvegicus (translated from human by orthology)
Identifier: Q497B2
Protein name: Transmembrane protein 45B

Regulation collected from pathway and interaction resources:
- A0A0G2JSI8 regulates transcription of Tmem45b [HTRIdb; PMID 20610535]